XMP biosynthesis via de novo pathway in Zymomonas mobilis subsp. mobilis ZM4 = ATCC 31821

Class: Purine metabolism. Proteins placed by automatic annotation (unreviewed entries).

Sub-pathway: XMP from IMP
Step 1 of 1: IMP dehydrogenase (EC 1.1.1.205). Genes: guaB (ZMO1321, Q5NMW5)
  IMP + NAD(+) + H2O = XMP + NADH + H(+) [RHEA:11708]
